A KEGG organism pathway
Organism: Amycolatopsis mediterranei S699 (Prokaryotes > Bacteria > Actinomycetota > Amycolatopsis)
Genes are placed on KEGG's reference pathway by orthology. The organism may not use every step.

## Genes
RAM_39980: undecaprenyl-phosphate alpha-N-acetylglucosaminyltransferase [K02851; EC 2.7.8.33, 2.7.8.35]
RAM_44575: alginate O-acetyltransferase [K19294]

The pathway described above: Exopolysaccharide biosynthesis - Amycolatopsis mediterranei S699
KEGG pathway amn00543
Class: Metabolism > Glycan biosynthesis and metabolism

Extracellular polysaccharides or exopolysaccharides (EPS) are diverse macromolecules synthesized by microorganisms and secreted into the surrounding environment. Major parts of biofilms for bacterial communities are formed by exopolysaccharides, such as colonic acid, alginate, Psl polysaccharide, poly-N-acetyl-glucosamine and vibrio polysaccharide. Other examples of EPSs include amylovoran and stewartan in plant-pathogenic bacteria, as well as industrially used xanthan.
